Organism: Erigeron canadensis
Source: MapMan bin assignment (PLAZA 5.0)

Genes assigned to this bin (1):
- ECA246G1918

MapMan bin: Photosynthesis > photophosphorylation > photosystem I > assembly and maintenance > assembly factor (PSA3)
Identifier: 1.1.4.3.8
Parent bin: Photosynthesis > photophosphorylation > photosystem I > assembly and maintenance
